Organism: Pseudidiomarina insulisalsae. Proteins placed by automatic annotation (unreviewed entries).

Member: UDP-glucose 4-epimerase (EC 5.1.3.2). Genes: galE (CWI71_05380, A0A432YLF8)
  UDP-alpha-D-glucose = UDP-alpha-D-galactose [RHEA:22168]

Pathway: galactose metabolism (carbohydrate metabolism) in Pseudidiomarina insulisalsae.
